# Cell cycle organisation > DNA replication > preinitiation > MCM replicative DNA helicase complex > component MCM2

Organism: Lonicera japonica
Source: MapMan bin assignment (PLAZA 5.0)

Genes assigned to this bin (1):
- Lj3A1078T19

Identifier: 13.2.1.2.1
Parent bin: Cell cycle organisation > DNA replication > preinitiation > MCM replicative DNA helicase complex
